FKBP9: predicted functional interactions
Reactome functional interaction network. Organism: Homo sapiens.

- FKBP9 has a predicted functional interaction (classifier score) with FKBP10 (0.99).